Sulfur relay system - Agromyces larvae
KEGG pathway alav04122
Organism: Agromyces larvae (Prokaryotes > Bacteria > Actinomycetota > Agromyces)
Derived from the reference map by orthology, which does not show that the pathway is active here.
Class: Genetic Information Processing > Folding, sorting and degradation

Interactions and regulation (reference wiring, genes placed by orthology)
  Key: -> activation, -| inhibition, => induced expression, =| repressed expression, --- binding, -+- dissociation, ..> indirect effect, -/- lost interaction, ... state change.
  MTO99_06120 [iscS]/MTO99_07840 [iscS] -> MTO99_05670 [TST]/MTO99_08700 [TST]/MTO99_11090 [TST]
  MTO99_00260 [moaD] --- MTO99_00285 [moeZR]
  MTO99_00260 [moaD] -> MTO99_00250 [MOCS2B]
  MTO99_06120 [iscS]/MTO99_07840 [iscS] -> MTO99_00285 [moeZR]

Genes
  MTO99_06120: cysteine desulfurase [K04487; EC 2.8.1.7]
  MTO99_07840: cysteine desulfurase [K04487; EC 2.8.1.7]
  MTO99_05670: sulfurtransferase [K01011; EC 2.8.1.1, 2.8.1.2]
  MTO99_08700: sulfurtransferase [K01011; EC 2.8.1.1, 2.8.1.2]
  MTO99_11090: sulfurtransferase [K01011; EC 2.8.1.1, 2.8.1.2]
  mnmA (MTO99_06115): tRNA 2-thiouridine(34) synthase MnmA [K00566; EC 2.8.1.13]
  MTO99_00250: molybdenum cofactor biosynthesis protein MoaE [K03635; EC 2.8.1.12]
  moaA (MTO99_00255): GTP 3',8-cyclase MoaA [K03639; EC 4.1.99.22]
  MTO99_00260: MoaD/ThiS family protein [K03636]
  MTO99_00285: ThiF family adenylyltransferase [K21147; EC 2.7.7.80, 2.7.7.-, 2.8.1.11, 2.8.1.-]
  moaC (MTO99_00275): cyclic pyranopterin monophosphate synthase MoaC [K03637; EC 4.6.1.17]
